GMP biosynthesis in Bifidobacterium aemilianum

Class: Purine metabolism. Proteins placed by automatic annotation (unreviewed entries).

Sub-pathway: GMP from XMP (L-Gln route)
Step 1 of 1: GMP synthase (glutamine-hydrolyzing) (EC 6.3.5.2). Genes: guaA (CRD60_00220, A0A366KBM9)
  XMP + L-glutamine + ATP + H2O = GMP + L-glutamate + AMP + diphosphate + 2 H(+) [RHEA:11680]
